Organism: Marinomonas arctica. Proteins placed by automatic annotation (unreviewed entries).

Member: mannonate dehydratase (EC 4.2.1.8). Genes: uxuA (IBG28_07965, A0A7H1JAL8)
  D-mannonate = 2-dehydro-3-deoxy-D-gluconate + H2O [RHEA:20097]
Member: glucuronate isomerase (EC 5.3.1.12). Genes: uxaC (IBG28_07955, A0A7H1JAL6)
  aldehydo-D-galacturonate = keto-D-tagaturonate [RHEA:27702]
  D-glucuronate = D-fructuronate [RHEA:13049]

Pathway: pentose and glucuronate interconversion (carbohydrate metabolism) in Marinomonas arctica.
